One subsystem of phaeogem Chordaria linearis, a genome-scale metabolic model of Chordaria linearis: 5 reactions and 2 genes.

1. Spermidine:(acceptor) oxidoreductase
   spermidine + dioxygen + H2O -> propane-1,3-diamine + 4-aminobutanal + hydrogen peroxide  (cytosol)
   Genes: (C_linearis_contig30_8067_1) or (C_linearis_contig74_15008_1)

2. rxn05118
   4-aminobutanal <-> 1-pyrroline + H2O  (cytosol)

3. RXN-6421
   dioxygen + H2O + spermine -> N-(3-aminopropyl)-4-aminobutanal + propane-1,3-diamine + hydrogen peroxide  (cytosol)
   Genes: (C_linearis_contig30_8067_1) or (C_linearis_contig74_15008_1)

4. RXN-6424
   N-(3-aminopropyl)-4-aminobutanal -> 1-(3-aminopropyl)-pyrrolinium + H2O  (cytosol)

5. RXN-6425
   1-(3-aminopropyl)-pyrrolinium -> H+ + 1,5-diazabicyclononane  (cytosol)

Genes: C_linearis_contig30_8067_1, C_linearis_contig74_15008_1

Subsystem: spermine and spermidine degradation II